RNA polymerase in Cutibacterium acnes KPA171202

Genome GCF_000008345.1 (Actinomycetota); 7 of 16 orthologous groups present.

- RpoA, DNA-directed RNA polymerase, alpha subunit/40 kD subunit (COG0202): PPA_RS09200 (WP_002517587.1, 338 aa)
- RpoB, DNA-directed RNA polymerase, beta subunit/140 kD subunit (COG0085): PPA_RS09470 (WP_011183942.1, 1159 aa)
- RpoC, DNA-directed RNA polymerase, beta' subunit/160 kD subunit (COG0086): PPA_RS09465 (WP_011183941.1, 1293 aa)
- RpoD, DNA-directed RNA polymerase, sigma subunit (sigma70/sigma32) (COG0568): PPA_RS05195 (WP_002515632.1, 312 aa), PPA_RS05200 (WP_002519002.1, 511 aa)
- RpoE, DNA-directed RNA polymerase specialized sigma subunit, sigma24 family (COG1595): PPA_RS01685 (WP_002531191.1, 487 aa), PPA_RS01990 (WP_002515077.1, 191 aa), PPA_RS06390 (WP_002531352.1, 234 aa), PPA_RS08095 (WP_014598897.1, 212 aa)
- RpoZ, DNA-directed RNA polymerase, subunit K/omega (COG1758): PPA_RS06005 (WP_002516821.1, 115 aa)
- FliA, DNA-directed RNA polymerase specialized sigma subunit (COG1191): PPA_RS04835 (WP_002531422.1, 270 aa)
Not found in this genome: RpoE (COG3343), RpoEps (COG5503), RpoF (COG1460), RpoN (COG1508), RPB5 (COG2012), RPB7 (COG1095), RPB9 (COG1594), RPB11 (COG1761), RPC10 (COG1996)
